TCA cycle VII (acetate-producers) in Minicystis rosea
Subsystem of Minicystis-rosea (paromita98/RECONSTRUCTION-OF-GENOME-SCALE-METABOLIC-MODEL), a genome-scale metabolic model of Minicystis rosea. It holds 28 reactions and 6 genes.

reaction | equation | compartment | EC | gene rule | PMID
(S)-Malate:oxygen oxidoreductase | O2 + L-Malate => H2O2 + Oxaloacetate | cytosol | 1.1.5.4, 1.1.3.3 | - | -
acetyl-CoA:oxaloacetate C-acetyltransferase (thioester-hydrolysing) | H2O + Acetyl-CoA + Oxaloacetate => H+ + CoA + Citrate | cytosol | 2.3.3.3, 2.3.3.16, 2.3.3.1, 4.1.3.7 | - | -
citrate hydroxymutase | Citrate <=> Isocitrate | cytosol | 4.2.1.3, 4.2.1.4 | - | -
Isocitrate:NADP+ oxidoreductase (decarboxylating) | NADP + Isocitrate => CO2 + 2-Oxoglutarate + NADPH | cytosol | 1.1.1.42 | NZ_CP016211_1_8034820_8033525 | -
2-oxoglutarate synthase | CO2 + H+ + Succinyl-CoA + 2 Reducedferredoxin <=> 2-Oxoglutarate + CoA + 2 Oxidizedferredoxin | cytosol | 1.2.7.3, 1.2.7.9 | - | -
Isocitrate:NADP+ oxidoreductase (decarboxylating) | NADP + Isocitrate <=> H+ + NADPH + Oxalosuccinate | cytosol | 1.1.1.42 | NZ_CP016211_1_8034820_8033525 | -
oxalosuccinate carboxy-lyase (2-oxoglutarate-forming) | H+ + Oxalosuccinate => CO2 + 2-Oxoglutarate | cytosol | 1.1.1.42 | NZ_CP016211_1_8034820_8033525 | -
Isocitrate:NADP+ oxidoreductase | NADP + D-threo-Isocitric acid <=> H+ + NADPH + Oxalosuccinate | cytosol | 1.1.1.42 | NZ_CP016211_1_8034820_8033525 | -
Isocitrate:NADP+ oxidoreductase | NADP + D-erythro-Isocitric acid <=> H+ + NADPH + Oxalosuccinate | cytosol | 1.1.1.42 | NZ_CP016211_1_8034820_8033525 | -
isocitrate hydro-lyase (cis-aconitate-forming) | Isocitrate <=> H2O + cis-Aconitate | cytosol | 4.2.1.3, 4.2.1.4 | - | -
citrate hydro-lyase (cis-aconitate-forming) | Citrate <=> H2O + cis-Aconitate | cytosol | 4.2.1.3, 4.2.1.4 | - | -
isocitrate hydro-lyase (cis-aconitate-forming) | D-threo-Isocitric acid <=> H2O + cis-Aconitate | cytosol | 4.2.1.3, 4.2.1.4 | - | -
isocitrate hydro-lyase (cis-aconitate-forming) | D-erythro-Isocitric acid <=> H2O + cis-Aconitate | cytosol | 4.2.1.3, 4.2.1.4 | - | -
citrate hydroxymutase | Citrate <=> D-threo-Isocitric acid | cytosol | 4.2.1.3, 4.2.1.4 | - | -
Isocitrate:NADP+ oxidoreductase (decarboxylating) | NADP + D-threo-Isocitric acid => CO2 + 2-Oxoglutarate + NADPH | cytosol | 1.1.1.42 | NZ_CP016211_1_8034820_8033525 | -
citrate hydroxymutase | Citrate <=> D-erythro-Isocitric acid | cytosol | 4.2.1.3, 4.2.1.4 | - | -
Isocitrate:NADP+ oxidoreductase (decarboxylating) | NADP + D-erythro-Isocitric acid => CO2 + 2-Oxoglutarate + NADPH | cytosol | 1.1.1.42 | NZ_CP016211_1_8034820_8033525 | -
(S)-malate hydro-lyase (fumarate-forming) | L-Malate <=> H2O + Fumarate | cytosol | 4.2.1.2 | NZ_CP016211_1_11113102_11111726 or NZ_CP016211_1_14365891_14364290 or NZ_CP016211_1_1559109_1557739 | -
fumarate reductase | Fumarate + Menaquinol 8 => Succinate + Menaquinone 8 | cytosol | 1.3.5.1 | NZ_CP016211_1_10595290_10594667 or NZ_CP016211_1_7375714_7374044 | -
fumarate reductase complex (i.e. FRD, involved in anaerobic respiration, repressed in aerobic respiration) | Succinate + Ubiquinone-8 => Fumarate + Ubiquinol-8 | cytosol | 1.3.5.1 | NZ_CP016211_1_10595290_10594667 or NZ_CP016211_1_7375714_7374044 | -
fumarate reductase | Fumarate + 2-Demethylmenaquinol 8 => Succinate + 2-Demethylmenaquinone 8 | cytosol | 1.3.5.1 | NZ_CP016211_1_10595290_10594667 or NZ_CP016211_1_7375714_7374044 | -
Succinic dehydrogenase | Succinate + Ubiquinone-6 => Fumarate + Ubiquinol-6 | cytosol | 1.3.5.1 | NZ_CP016211_1_10595290_10594667 or NZ_CP016211_1_7375714_7374044 | -
succinate dehydrogenase (menaquinol 7:0 proton) | Fumarate [cytosol] + mql7 [extracellular space] <=> Succinate [cytosol] + Menaquinone 7 [extracellular space] | several | 1.3.5.1 | NZ_CP016211_1_10595290_10594667 or NZ_CP016211_1_7375714_7374044 | -
RXN-8807 | Acetyl-CoA + Succinate <=> Acetate + Succinyl-CoA | cytosol | 2.8.3.18 | - | -
succinate dehydrogenase (methylmenaquinol 7: 0proton) | Fumarate [cytosol] + methymenaquinol 7 [extracellular space] => Succinate [cytosol] + methylmenaquinone 7 [extracellular space] | several | 1.3.5.1 | NZ_CP016211_1_10595290_10594667 or NZ_CP016211_1_7375714_7374044 | -
Malate dehydrogenase (menaquinone 8 as acceptor) | L-Malate + Menaquinone 8 => Oxaloacetate + Menaquinol 8 | cytosol | 1.1.5.4, 1.1.3.3 | - | -
FAD-dependent malate dehydrogenase | L-Malate + Ubiquinone-8 => Oxaloacetate + Ubiquinol-8 | cytosol | 1.1.5.4, 1.1.3.3 | - | -
MDH4 | L-Malate + Menaquinone6 => Oxaloacetate + Menaquinol6 | cytosol | 1.1.5.4, 1.1.3.3 | - | -